AMP biosynthesis via de novo pathway in Ureibacillus manganicus DSM 26584

Class: Purine metabolism. Proteins placed by automatic annotation (unreviewed entries).

Sub-pathway: AMP from IMP
Step 1 of 2: adenylosuccinate synthase (EC 6.3.4.4). Genes: purA (CD29_04865, A0A0A3I8Q8)
  IMP + L-aspartate + GTP = N(6)-(1,2-dicarboxyethyl)-AMP + GDP + phosphate + 2 H(+) [RHEA:15753]
Step 2 of 2: adenylosuccinate lyase (EC 4.3.2.2). Genes: CD29_07155 (A0A0A3I2S0)
  (2S)-2-[5-amino-1-(5-phospho-beta-D-ribosyl)imidazole-4-carboxamido]succinate = 5-amino-1-(5-phospho-beta-D-ribosyl)imidazole-4-carboxamide + fumarate [RHEA:23920]
  N(6)-(1,2-dicarboxyethyl)-AMP = fumarate + AMP [RHEA:16853]

Not placed at a step:
Other members. Genes: CD29_06215 (A0A0A3I3L5)
